Pyridoxal 5'-phosphate salvage in Hemiprocne comata

Class: Cofactor metabolism. Proteins placed by automatic annotation (unreviewed entries).

Sub-pathway: pyridoxal 5'-phosphate from pyridoxal
Step 1 of 1: pyridoxal kinase (EC 2.7.1.35). Genes: Pdxk (HEMCOM_R09109, A0A7K9DGC7)
  pyridoxal + ATP = pyridoxal 5'-phosphate + ADP + H(+) [RHEA:10224]
  pyridoxamine + ATP = pyridoxamine 5'-phosphate + ADP + H(+) [RHEA:25104]
  pyridoxine + ATP = pyridoxine 5'-phosphate + ADP + H(+) [RHEA:25108]

Not placed at a step:
Other members. Genes: Pnpo (HEMCOM_R14201, A0A7K9D2Q9)
